Predicted complex ACBD6-CTU2-HOXC8
Organism: Homo sapiens
Complex Portal accession: CPX-12073

Components:
1. HOXC8 (Homeobox protein Hox-C8, UniProt P31273)
2. CTU2 (Cytoplasmic tRNA 2-thiolation protein 2, UniProt Q2VPK5)
3. ACBD6 (Acyl-CoA-binding domain-containing protein 6, UniProt Q9BR61)

hu.MAP: huMAP3_12458.1
Evidence: machine learning method evidence used in automatic assertion (ECO:0008004)